Organism: Solanum tuberosum
Source: MapMan bin assignment (Mercator4 v7, UniTato)

Genes assigned to this bin (2):
- Soltu.DM.11G017340
- Soltu.DM.12G007410

MapMan bin: Protein biosynthesis > ribosome biogenesis > rRNA maturation > RNA helicase *(RH50/RH39)
Identifier: 17.1.1.9
Parent bin: Protein biosynthesis > ribosome biogenesis > rRNA maturation
